Lipoprotein biosynthesis (signal peptide cleavage) in Maritimibacter harenae

Class: Protein modification. Proteins placed by automatic annotation (unreviewed entries).

Other members. Genes: lspA (GQE99_02625, A0A845LVH8), lspA (GQE99_20740, A0A845M761)
